Organism: Comamonas kerstersii. Proteins placed by automatic annotation (unreviewed entries).

Member: UDP-glucose 4-epimerase (EC 5.1.3.2). Genes: AS359_04900 (A0A0W7Z915)
  UDP-alpha-D-glucose = UDP-alpha-D-galactose [RHEA:22168]

Pathway: galactose metabolism (carbohydrate metabolism) in Comamonas kerstersii.
